MapMan bin: Protein homeostasis > ubiquitin-proteasome system > 26S proteasome > 19S regulatory particle > non-ATPase components > regulatory component RPN2
Species: Phyllostachys edulis
Database: MapMan bin assignment (PLAZA 5.0)
Identifier: 19.2.5.2.2.2
Parent bin: Protein homeostasis > ubiquitin-proteasome system > 26S proteasome > 19S regulatory particle > non-ATPase components

Genes assigned to this bin (4):
- PH02Gene28584
- PH02Gene16624
- PH02Gene01730
- PH02Gene10148
